L-lysine biosynthesis via DAP pathway in Planctomyces bekefii

Class: Amino-acid biosynthesis. Proteins placed by automatic annotation (unreviewed entries).

Sub-pathway: LL-2,6-diaminopimelate from (S)-tetrahydrodipicolinate (aminotransferase route)
Step 1 of 1: LL-diaminopimelate aminotransferase (EC 2.6.1.83). Genes: dapL (E3A20_00100, A0A5C6MDN2)
  (2S,6S)-2,6-diaminopimelate + 2-oxoglutarate = (S)-2,3,4,5-tetrahydrodipicolinate + L-glutamate + H2O + H(+) [RHEA:23988]
